One subsystem of EMBL GEMs Saccharopolyspora flava DSM 44771, a genome-scale metabolic model of Saccharopolyspora flava DSM 44771: 24 reactions and 21 genes.
The model file names no subsystems; reactions are grouped by the subsystem or pathway that their identifiers have in BiGG, VMH, KEGG or MetaCyc, so a group may be only a fragment of its pathway.

reaction | equation | compartment | EC | gene rule | PMID
D-alanine-D-alanine dipeptidase | D-Alanyl-D-alanine + H2O -> 2 D-Alanine | cytosol | 3.4.13.22 | WP_093414660.1 or WP_093415667.1 | -
Murein D,D-endopeptidase (murein4px4p) (periplasm) | H2O + Two disacharide linked murein units, tetrapeptide corsslinked tetrapeptide (A2pm->D-ala) (middle of chain) -> Two linked disacharide tetrapeptide murein units (uncrosslinked, middle of chain) | periplasm | - | WP_093413060.1 or WP_093415593.1 | -
Murein lytic transglycosylase (murein4p4p) (periplasm) | Two linked disacharide tetrapeptide murein units (uncrosslinked, middle of chain) -> 2 N-Acetyl-D-glucosamine(anhydrous)N-Acetylmuramyl-tetrapeptide | periplasm | - | - | -
N-Acetyl-D-glucosamine(anhydrous)N-Acetylmuramyl-tetrapeptide amidase (periplasm) | N-Acetyl-D-glucosamine(anhydrous)N-Acetylmuramyl-tetrapeptide + H2O -> L-alanine-D-glutamate-meso-2,6-diaminoheptanedioate-D-alanine + N-Acetyl-D-glucosamine(anhydrous)N-Acetylmuramic acid | periplasm | - | WP_093420812.1 | -
Tetrapeptide (LalaDgluMdapDala) transport via ABC system (periplasm) | ATP [cytosol] + H2O [cytosol] + L-alanine-D-glutamate-meso-2,6-diaminoheptanedioate-D-alanine [periplasm] -> L-alanine-D-glutamate-meso-2,6-diaminoheptanedioate-D-alanine [cytosol] + ADP [cytosol] + H+ [cytosol] + Phosphate [cytosol] | several | - | (WP_093415178.1 and WP_093415180.1 and WP_093415181.1 and WP_093415182.1 and WP_093415703.1) or (WP_093415178.1 and WP_093415181.1 and WP_093415182.1 and WP_093415184.1 and WP_093422957.1) or (WP_093415178.1 and WP_093415181.1 and WP_093415182.1 and WP_093415703.1 and WP_093422957.1) | -
Tetrapeptide L,D-carboxypeptidase | L-alanine-D-glutamate-meso-2,6-diaminoheptanedioate-D-alanine + H2O -> L-alanine-D-glutamate-meso-2,6-diaminoheptanedioate + D-Alanine | cytosol | - | WP_093417193.1 | -
UDP-N-acetylmuramate:L-alanyl-gamma-D-glutamyl-meso-diaminopimelate ligase | L-alanine-D-glutamate-meso-2,6-diaminoheptanedioate + ATP + UDP-N-acetylmuramate -> ADP + H+ + Phosphate + UDP-N-acetylmuramoyl-L-alanyl-D-gamma-glutamyl-meso-2,6-diaminopimelate | cytosol | - | - | -
GlcNAc-anhMurNAc tetrapeptide transport in via proton symport (periplasm) | N-Acetyl-D-glucosamine(anhydrous)N-Acetylmuramyl-tetrapeptide [periplasm] + H+ [periplasm] -> N-Acetyl-D-glucosamine(anhydrous)N-Acetylmuramyl-tetrapeptide [cytosol] + H+ [cytosol] | several | - | - | -
N-Acetyl-D-glucosamine(anhydrous)N-Acetylmuramyl-tetrapeptide amidase | N-Acetyl-D-glucosamine(anhydrous)N-Acetylmuramyl-tetrapeptide + H2O -> L-alanine-D-glutamate-meso-2,6-diaminoheptanedioate-D-alanine + N-Acetyl-D-glucosamine(anhydrous)N-Acetylmuramic acid | cytosol | - | WP_093420812.1 | -
N-Acetyl-D-glucosamine(anhydrous)N-Acetylmuramyl beta -1,4-N-acetylglucosaminidase | N-Acetyl-D-glucosamine(anhydrous)N-Acetylmuramic acid + H2O -> N-Acetyl-D-glucosamine + 1,6-anhydrous-N-Acetylmuramate | cytosol | - | WP_093415793.1 | -
N-acetylglucosamine kinase | N-Acetyl-D-glucosamine + ATP -> N-Acetyl-D-glucosamine 6-phosphate + ADP + H+ | cytosol | 2.7.1.59 | - | -
1,6-anhydrous-N-Acetylmuramate kinase | 1,6-anhydrous-N-Acetylmuramate + ATP + H2O -> N-acetylmuramate 6-phosphate + ADP + H+ | cytosol | - | WP_093413398.1 | -
N-Acetyl-D-glucosamine(anhydrous)N-Acetylmuramyl-tetrapeptide L,D-carboxypeptidase | N-Acetyl-D-glucosamine(anhydrous)N-Acetylmuramyl-tetrapeptide + H2O -> D-Alanine + N-Acetyl-D-glucosamine(anhydrous)N-Acetylmuramyl-tripeptide | cytosol | - | WP_093417193.1 | -
N-Acetyl-D-glucosamine(anhydrous)N-Acetylmuramyl-tripeptide amidase | N-Acetyl-D-glucosamine(anhydrous)N-Acetylmuramyl-tripeptide + H2O -> L-alanine-D-glutamate-meso-2,6-diaminoheptanedioate + N-Acetyl-D-glucosamine(anhydrous)N-Acetylmuramic acid | cytosol | - | WP_093420812.1 | -
N-Acetyl-D-glucosamine(anhydrous)N-Acetylmuramyl-tripeptide beta -1,4-N-acetylglucosaminidase | N-Acetyl-D-glucosamine(anhydrous)N-Acetylmuramyl-tripeptide + H2O -> N-Acetyl-D-glucosamine + 1,6-anhydrous-N-Acetylmuramyl-tripeptide | cytosol | - | WP_093415793.1 | -
Anhydrous-N-Acetylmuramyl-tripeptide amidase | 1,6-anhydrous-N-Acetylmuramyl-tripeptide + H2O -> L-alanine-D-glutamate-meso-2,6-diaminoheptanedioate + 1,6-anhydrous-N-Acetylmuramate | cytosol | - | WP_093420812.1 | -
N-Acetyl-D-glucosamine(anhydrous)N-Acetylmuramyl-tetrapeptide beta -1,4-N-acetylglucosaminidase | N-Acetyl-D-glucosamine(anhydrous)N-Acetylmuramyl-tetrapeptide + H2O -> N-Acetyl-D-glucosamine + 1,6-anhydrous-N-Acetylmuramyl-tetrapeptide | cytosol | - | WP_093415793.1 | -
Anhydrous-N-Acetylmuramyl-tetrapeptide amidase | 1,6-anhydrous-N-Acetylmuramyl-tetrapeptide + H2O -> L-alanine-D-glutamate-meso-2,6-diaminoheptanedioate-D-alanine + 1,6-anhydrous-N-Acetylmuramate | cytosol | - | WP_093420812.1 | -
Anhydrous-N-Acetylmuramyl-tetrapeptide L,D-carboxypeptidase | 1,6-anhydrous-N-Acetylmuramyl-tetrapeptide + H2O -> D-Alanine + 1,6-anhydrous-N-Acetylmuramyl-tripeptide | cytosol | - | WP_093417193.1 | -
Murein D,D-endopeptidase (murein5px4p) (periplasm) | H2O + Two disacharide linked murein units, pentapeptide crosslinked tetrapeptide (A2pm->D-ala) (middle of chain) -> Two linked disacharide pentapeptide and tetrapeptide murein units (uncrosslinked, middle of chain) | periplasm | - | WP_093413060.1 or WP_093415593.1 | -
Murein L,D-endopeptidase (murein5px3p) (periplasm) | H2O + Two disacharide linked murein units, pentapeptide corsslinked tripeptide (A2pm->A2pm) (middle of chain) -> Two linked disacharide pentapeptide and tripeptide murein units (uncrosslinked, middle of chain) | periplasm | - | WP_093413029.1 or WP_093414720.1 or WP_093414982.1 or WP_093414983.1 or WP_093415600.1 or WP_093419439.1 | -
Murein lytic transglycosylase (murein4p3p) (periplasm) | Two linked disacharide tetrapeptide and tripeptide murein units (uncrosslinked, middle of chain) -> N-Acetyl-D-glucosamine(anhydrous)N-Acetylmuramyl-tripeptide + N-Acetyl-D-glucosamine(anhydrous)N-Acetylmuramyl-tetrapeptide | periplasm | - | - | -
N-Acetyl-D-glucosamine(anhydrous)N-Acetylmuramyl-tripeptide amidase (periplasm) | N-Acetyl-D-glucosamine(anhydrous)N-Acetylmuramyl-tripeptide + H2O -> L-alanine-D-glutamate-meso-2,6-diaminoheptanedioate + N-Acetyl-D-glucosamine(anhydrous)N-Acetylmuramic acid | periplasm | - | WP_093420812.1 | -
Tripeptide (LalaDgluMdap) transport via ABC system (periplasm) | ATP [cytosol] + H2O [cytosol] + L-alanine-D-glutamate-meso-2,6-diaminoheptanedioate [periplasm] -> L-alanine-D-glutamate-meso-2,6-diaminoheptanedioate [cytosol] + ADP [cytosol] + H+ [cytosol] + Phosphate [cytosol] | several | - | (WP_093415178.1 and WP_093415180.1 and WP_093415181.1 and WP_093415182.1 and WP_093415184.1) or (WP_093415178.1 and WP_093415181.1 and WP_093415182.1 and WP_093415184.1 and WP_093422957.1) | -

Genes: WP_093415178.1, WP_093415180.1, WP_093415181.1, WP_093415182.1, WP_093415184.1, WP_093422957.1, WP_093417193.1, WP_093415703.1, WP_093420812.1, WP_093415793.1, WP_093414660.1, WP_093415667.1, WP_093413398.1, WP_093413060.1, WP_093415593.1, WP_093413029.1, WP_093414720.1, WP_093414982.1, WP_093414983.1, WP_093415600.1, WP_093419439.1

Subsystem: Murein Recycling